Organism: Durio zibethinus
Source: MapMan bin assignment (PLAZA 5.0)

Genes assigned to this bin (2):
- Duzib133G0169
- Duzib211G0130

MapMan bin: Phytohormone action > auxin > transport > polar auxin transport > regulatory protein (BIG)
Identifier: 11.2.4.1.3
Parent bin: Phytohormone action > auxin > transport > polar auxin transport
